AGORA2 Bradyrhizobium japonicum USDA 110: Thiamine metabolism
Organism: Bradyrhizobium japonicum USDA 110
11 reactions and 17 genes.

1. 4-amino-5-hydroxymethyl-2-methylpyrimidine synthetase (AHMMPS)
   5-amino-1-(5-phospho-D-ribosyl)imidazole + H2O => 4-Amino-5-hydroxymethyl-2-methylpyrimidine + glycolaldehyde + 0.5 O2 + phosphate  (cytosol)
   Genes: thiC [AAV28_RS30265]

2. hydroxymethylpyrimidine kinase (ATP) (HMPK1), EC 2.7.1.49
   4-Amino-5-hydroxymethyl-2-methylpyrimidine + ATP => 4-Amino-2-methyl-5-phosphomethylpyrimidine + ADP + H+  (cytosol)
   Genes: thiD [AAV28_RS26440]

3. phosphomethylpyrimidine kinase (PMPK), EC 2.7.4.7
   4-Amino-2-methyl-5-phosphomethylpyrimidine + ATP => 2-Methyl-4-amino-5-hydroxymethylpyrimidine diphosphate + ADP  (cytosol)
   Genes: 224911.5.6027_18.peg

4. thiamine-phosphate diphosphorylase (TMPPP), EC 2.5.1.3
   2-Methyl-4-amino-5-hydroxymethylpyrimidine diphosphate + 4-Methyl-5-(2-phosphoethyl)-thiazole + H+ => Diphosphate + Thiamin monophosphate  (cytosol)
   Genes: AAV28_RS30260

5. thiamine-phosphate kinase (TMPK), EC 2.7.4.16
   ATP + Thiamin monophosphate => ADP + Thiamine diphosphate  (cytosol)
   Genes: thiL [AAV28_RS21920]

6. Thiamine-phosphate diphosphorylase (TMPPP_1)
   2-Methyl-4-amino-5-hydroxymethylpyrimidine diphosphate + 4-Methyl-5-[2-(phosphonooxy)ethyl]-1,3-thiazole-2-carboxylate + 2 H+ <=> CO2 + Diphosphate + Thiamin monophosphate  (cytosol)
   Genes: 224911.5.1578_5.peg or 224911.5.6818_5.peg

7. 4-amino-2-methyl-5-phosphomethylpyrimidine synthetase (AMPMS2)
   5-amino-1-(5-phospho-D-ribosyl)imidazole + H2O + NAD+ => 4-Amino-2-methyl-5-phosphomethylpyrimidine + 2 Formate + 3 H+ + NADH  (cytosol)

8. Glycine oxidase (GLYO), EC 1.4.3.19
   Glycine + O2 => Hydrogen peroxide + Iminoglycine  (cytosol)
   Genes: 224911.5.6815.peg

9. Thiazole synthase (DXYTST)
   1-deoxy-D-xylulose 5-phosphate + Iminoglycine + Thiocarboxy-[ThiS protein] <=> 2-[(2R,5Z)-2-Carboxy-4-methylthiazol-5(2H)-ylidene]ethyl phosphate + 2 H2O + H+ + [ThiS protein]  (cytosol)
   Genes: 224911.5.6817.peg

10. Glycine oxidase (GLYO1), EC 1.4.3.19, 1.4.3.3
   Glycine + H2O + O2 => glyoxylate + Hydrogen peroxide + Ammonium  (cytosol)
   Genes: AAV28_RS29145 or AAV28_RS30245

11. thiazole phosphate synthesis (THZPSN)
   ATP + L-cysteine + 1-deoxy-D-xylulose 5-phosphate + L-tyrosine => 4-Hydroxy-benzyl alcohol + 4-Methyl-5-(2-phosphoethyl)-thiazole + L-alanine + AMP + CO2 + H2O + H+ + Diphosphate  (cytosol)
   Genes: thiS [AAV28_RS30250] and unknown gene and AAV28_RS30255 and unknown gene and (AAV28_RS11990 or AAV28_RS03270 or AAV28_RS18220 or AAV28_RS20370) and unknown gene